Cell wall biosynthesis in Escherichia sp 3 2 53FAA
Subsystem of AGORA2 Escherichia sp 3 2 53FAA, a genome-scale metabolic model of Escherichia sp 3 2 53FAA, version 2.01. It holds 34 reactions and 22 genes.

1. Ethanolamine ammonia-lyase (ETHAAL), EC 4.3.1.7
   Ethanolamine → Acetaldehyde + Ammonium  (cytosol)
   Genes: 469598.5.peg.3067 and 469598.5.peg.3068
   Rhea 15316; KEGG R00749; MetaNetX MNXR97968

2. glucosamine-1-phosphate N-acetyltransferase (G1PACT), EC 2.3.1.157
   Acetyl-CoA + D-Glucosamine 1-phosphate → N-Acetyl-D-glucosamine 1-phosphate + CoA + H+  (cytosol)
   Genes: 469598.5.4568_5_4.peg
   MetaNetX MNXR2417

3. glutamine synthetase (uaaAgld) (GLNSP1), EC 6.3.1.2
   ATP + Ammonium + Undecaprenyl-diphospho-N-acetylmuramoyl-(N-acetylglucosamine)-L-alanyl-D-glutamyl-L-lysyl-D-alanyl-D-alanine → ADP + H+ + phosphate + Undecaprenyl-diphospho-N-acetylmuramoyl-(N-acetylglucosamine)-L-alanyl-D-glutaminyl-L-lysyl-D-alanyl-D-alanine  (cytosol)
   Genes: 469598.5.peg.4612
   MetaNetX MNXR83019

4. Hexadecanoyl(palmitoyl)-glycerol-3-phosphate O-acyltransferase (HDG3PACT)
   Glycerol 3-phosphate + fa6coa,Iso-C16:0 CoA Isohexadecanoyl-CoA ⇌ 1-hexadecanoyl-sn-glycerol 3-phosphate + CoA  (cytosol)
   Genes: (469598.5.peg.1148 and 469598.5.peg.849) or 469598.5.peg.3325
   MetaNetX MNXR80496

5. phosphoglucosamine mutase (PGAMT), EC 5.4.2.10
   D-Glucosamine 1-phosphate ⇌ D-Glucosamine 6-phosphate  (cytosol)
   Genes: 469598.5.1041_3.peg
   MetaNetX MNXR4183

6. Stearoyl-glycerol-3-phosphate O-acyltransferase (SGAT)
   Glycerol 3-phosphate + Stearoyl-CoA (n-C18:0CoA) → 1-octadecanoyl-sn-glycerol 3-phosphate + CoA  (cytosol)
   Genes: (469598.5.peg.1148 and 469598.5.peg.849) or 469598.5.peg.3325
   MetaNetX MNXR92341

7. Tetradecanoyl-CoA(myristoyl)-glycerol-3-phosphate O-acyltransferase (TDG3PACT)
   Glycerol 3-phosphate + Tetradecanoyl-CoA (n-C14:0CoA) ⇌ 1-tetradecanoyl-sn-glycerol 3-phosphate + CoA  (cytosol)
   Genes: (469598.5.peg.1148 and 469598.5.peg.849) or 469598.5.peg.3325
   MetaNetX MNXR28660

8. dTDP-4-amino-4,6-dideoxy-D-glucose acetyltransferase (TDPADGAT), EC 2.3.1.210
   Acetyl-CoA + dTDP-4-amino-4,6-dideoxy-D-galactose → CoA + dTDP-4-acetamido-4,6-dideoxy-D-galactose + H+  (cytosol)
   Genes: 469598.5.peg.4745
   MetaNetX MNXR94268

9. DTDP-4-Dehydrorhamnose 3, 5-Epimerase (TDPDRE), EC 5.1.3.13
   dTDP-4-dehydro-6-deoxy-alpha-D-glucose(2-) → dTDP-4-dehydro-6-deoxy-L-mannose(2-)  (cytosol)
   Genes: 469598.5.peg.2617
   MetaNetX MNXR74752

10. myristoyl-lipoteichoic acid synthesis (n=24), linked, N-acetylglucosamine substituted (TECA5S140), EC 2.7.8.-
   Myristoyllipoteichoic acid (n=24), linked, unsubstituted + 24 UDP-N-acetyl-alpha-D-glucosamine(2-) ⇌ 24 H+ + Myristoyllipoteichoic acid (n=24), linked, N-acetyl-D-glucosamine + 24 UDP  (cytosol)
   Genes: 469598.5.peg.4739
   MetaNetX MNXR67455

11. palmitoyl-lipoteichoic acid synthesis (n=24), linked, N-acetylglucosamine substituted (TECA5S160), EC 2.7.8.-
   Palmitoyllipoteichoic acid (n=24), linked, unsubstituted + 24 UDP-N-acetyl-alpha-D-glucosamine(2-) ⇌ 24 H+ + Palmitoyllipoteichoic acid (n=24), linked, N-acetyl-D-glucosamine + 24 UDP  (cytosol)
   Genes: 469598.5.peg.4739
   MetaNetX MNXR67454

12. stearoyl-lipoteichoic acid synthesis (n=24), linked, N-acetylglucosamine substituted (TECA5S180), EC 2.7.8.-
   Stearoyllipoteichoic acid (n=24), linked, unsubstituted + 24 UDP-N-acetyl-alpha-D-glucosamine(2-) ⇌ 24 H+ + Stearoyllipoteichoic acid (n=24), linked, N-acetyl-D-glucosamine + 24 UDP  (cytosol)
   Genes: 469598.5.peg.4739
   MetaNetX MNXR67456

13. anteisopentadecanoyl-lipoteichoic acid synthesis (n=24), linked, N-acetylglucosamine substituted (TECA5SAI15), EC 2.7.8.-
   Anteisopentadecanoyllipoteichoic acid (n=24), linked, unsubstituted + 24 UDP-N-acetyl-alpha-D-glucosamine(2-) ⇌ Anteisopentadecanoyllipoteichoic acid (n=24), linked, N-acetyl-D-glucosamine + 24 H+ + 24 UDP  (cytosol)
   Genes: 469598.5.peg.4739
   MetaNetX MNXR67461

14. anteisoheptadecanoyl-lipoteichoic acid synthesis (n=24), linked, N-acetylglucosamine substituted (TECA5SAI17), EC 2.7.8.-
   Anteisoheptadecanoyllipoteichoic acid (n=24), linked, unsubstituted + 24 UDP-N-acetyl-alpha-D-glucosamine(2-) ⇌ Anteisoheptadecanoyllipoteichoic acid (n=24), linked, N-acetyl-D-glucosamine + 24 H+ + 24 UDP  (cytosol)
   Genes: 469598.5.peg.4739
   MetaNetX MNXR67458

15. isotetradecanoyl-lipoteichoic acid synthesis (n=24), linked, N-acetylglucosamine substituted (TECA5SI14), EC 2.7.8.-
   Isotetradecanoyllipoteichoic acid (n=24), linked, unsubstituted + 24 UDP-N-acetyl-alpha-D-glucosamine(2-) ⇌ 24 H+ + Isotetradecanoyllipoteichoic acid (n=24), linked, N-acetyl-D-glucosamine + 24 UDP  (cytosol)
   Genes: 469598.5.peg.4739
   MetaNetX MNXR67459

16. isopentadecanoyl-lipoteichoic acid synthesis (n=24), linked, N-acetylglucosamine substituted (TECA5SI15), EC 2.7.8.-
   Isopentadecanoyllipoteichoic acid (n=24), linked, unsubstituted + 24 UDP-N-acetyl-alpha-D-glucosamine(2-) ⇌ 24 H+ + Isopentadecanoyllipoteichoic acid (n=24), linked, N-acetyl-D-glucosamine + 24 UDP  (cytosol)
   Genes: 469598.5.peg.4739
   MetaNetX MNXR67460

17. isohexadecanoyl-lipoteichoic acid synthesis (n=24), linked, N-acetylglucosamine substituted (TECA5SI16), EC 2.7.8.-
   Isohexadecanoyllipoteichoic acid (n=24), linked, unsubstituted + 24 UDP-N-acetyl-alpha-D-glucosamine(2-) ⇌ 24 H+ + Isohexadecanoyllipoteichoic acid (n=24), linked, N-acetyl-D-glucosamine + 24 UDP  (cytosol)
   Genes: 469598.5.peg.4739
   MetaNetX MNXR67462

18. isoheptadecanoyl-lipoteichoic acid synthesis (n=24), linked, N-acetylglucosamine substituted (TECA5SI17), EC 2.7.8.-
   Isoheptadecanoyllipoteichoic acid (n=24), linked, unsubstituted + 24 UDP-N-acetyl-alpha-D-glucosamine(2-) ⇌ 24 H+ + Isoheptadecanoyllipoteichoic acid (n=24), linked, N-acetyl-D-glucosamine + 24 UDP  (cytosol)
   Genes: 469598.5.peg.4739
   MetaNetX MNXR67457

19. UDP-N-acetylenolpyruvoylglucosamine reductase (UAPGR), EC 1.1.1.158
   H+ + NADPH + UDP-N-acetyl-3-O-(1-carboxyvinyl)-D-glucosamine → NADP+ + UDP-N-acetylmuramate  (cytosol)
   Genes: 469598.5.peg.4829
   MetaNetX MNXR55988

20. UDP-N-acetylmuramoyl-L-alanine synthetase (UAMAS), EC 6.3.2.8
   L-alanine + ATP + UDP-N-acetylmuramate → ADP + H+ + phosphate + UDP-N-acetylmuramoyl-L-alanine  (cytosol)
   Genes: 469598.5.peg.3878
   MetaNetX MNXR55986

21. UDP-N-acetylmuramoyl-L-alanyl-D-glutamate synthetase (UAMAGS), EC 6.3.2.9
   ATP + D-Glutamate + UDP-N-acetylmuramoyl-L-alanine → ADP + H+ + phosphate + UDP-N-acetylmuramoyl-L-alanyl-D-glutamate  (cytosol)
   Genes: 469598.5.peg.3875
   MetaNetX MNXR5205

22. UDP-N-acetylmuramoyl-L-alanyl-D-glutamyl-meso-2,6-diaminopimelate synthetase (UAAGDS), EC 6.3.2.13
   meso-2,6-Diaminoheptanedioate + ATP + UDP-N-acetylmuramoyl-L-alanyl-D-glutamate → ADP + H+ + phosphate + UDP-N-acetylmuramoyl-L-alanyl-D-gamma-glutamyl-meso-2,6-diaminopimelate  (cytosol)
   Genes: 469598.5.peg.3872
   MetaNetX MNXR5186

23. UDP-N-acetylmuramoyl-L-alanyl-D-glutamyl-meso-2,6-diaminopimeloyl-D-alanyl-D-alanine synthetase (UGMDDS), EC 6.3.2.15
   D-Alanyl-D-alanine + ATP + UDP-N-acetylmuramoyl-L-alanyl-D-gamma-glutamyl-meso-2,6-diaminopimelate → ADP + H+ + phosphate + UDP-N-acetylmuramoyl-L-alanyl-D-glutamyl-meso-2,6-diaminopimeloyl-D-alanyl-D-alanine  (cytosol)
   Genes: 469598.5.peg.3873
   MetaNetX MNXR5251

24. phospho-N-acetylmuramoyl-pentapeptide-transferase (meso-2,6-diaminopimelate) (PAPPT3), EC 2.7.8.13
   Undecaprenyl phosphate + UDP-N-acetylmuramoyl-L-alanyl-D-glutamyl-meso-2,6-diaminopimeloyl-D-alanyl-D-alanine → Undecaprenyl-diphospho-N-acetylmuramoyl-L-alanyl-D-glutamyl-meso-2,6-diaminopimeloyl-D-alanyl-D-alanine + UMP  (cytosol)
   Genes: 469598.5.peg.3874
   MetaNetX MNXR4101

25. UDP-N-acetylglucosamine-N-acetylmuramyl-(pentapeptide)pyrophosphoryl-undecaprenol N-acetylglucosamine transferase (UAGPT3), EC 2.4.1.227
   UDP-N-acetyl-alpha-D-glucosamine(2-) + Undecaprenyl-diphospho-N-acetylmuramoyl-L-alanyl-D-glutamyl-meso-2,6-diaminopimeloyl-D-alanyl-D-alanine → H+ + Undecaprenyl-diphospho-N-acetylmuramoyl-(N-acetylglucosamine)-L-ala-D-glu-meso-2,6-diaminopimeloyl-D-ala-D-ala + UDP  (cytosol)
   Genes: 469598.5.peg.3877
   MetaNetX MNXR55985

26. glutamine synthetase (uaagmda) (GLNSP3), EC 6.3.1.2
   ATP + Ammonium + Undecaprenyl-diphospho-N-acetylmuramoyl-(N-acetylglucosamine)-L-ala-D-glu-meso-2,6-diaminopimeloyl-D-ala-D-ala → ADP + H+ + phosphate + Undecaprenyl-diphospho-N-acetylmuramoyl-(N-acetylglucosamine)-L-alanyl-D-glutaminyl-meso-2,6-diaminopimeloyl-D-alanyl-D-alanine  (cytosol)
   Genes: 469598.5.peg.4612
   MetaNetX MNXR83021

27. Peptidoglycan subunit synthesis (PEPGLY)
   Peptidoglycan polymer (n-1 subunits) + H+ + Undecaprenyl-diphospho-N-acetylmuramoyl-(N-acetylglucosamine)-L-ala-D-glu-meso-2,6-diaminopimeloyl-D-ala-D-ala → Peptidoglycan polymer (n subunits) + CO2 + Undecaprenyl diphosphate  (cytosol)
   Genes: 469598.5.peg.3939 or 469598.5.peg.4169
   MetaNetX MNXR67415

28. undecaprenyl-diphosphatase (UDCPDP), EC 3.6.1.27
   H2O + Undecaprenyl diphosphate → H+ + phosphate + Undecaprenyl phosphate  (cytosol)
   Genes: 469598.5.peg.1150
   MetaNetX MNXR55989

29. UDP-N-acetylglucosamine:undecaprenylphosphate N-acetylglucosamine -1-phosphate transferase (ACGAMT), EC 2.7.8.33
   UDP-N-acetyl-alpha-D-glucosamine(2-) + Undecaprenyl phosphate → UMP + Undecaprenyl diphospho N-acetyl-glucosamine  (cytosol)
   Genes: 469598.5.peg.4739
   MetaNetX MNXR81467

30. phospho-N-acetylmuramoyl-pentapeptide-transferase (gamma-glutamate) (PAPPT2), EC 2.7.8.13
   UDP-N-acetylmuramoyl-L-alanyl-gamma-D-glutamyl-L-lysyl-D-alanyl-D-alanine + Undecaprenyl phosphate → Undecaprenyl-diphospho-N-acetylmuramoyl-L-alanyl-gamma-D-glutamyl-L-lysyl-D-alanyl-D-alanine + UMP  (cytosol)
   Genes: 469598.5.peg.3874
   MetaNetX MNXR55822

31. UDP-N-acetylglucosamine-N-acetylmuramyl-(pentapeptide)pyrophosphoryl-undecaprenol N-acetylglucosamine transferase (UAGPT2), EC 2.4.1.227
   Undecaprenyl-diphospho-N-acetylmuramoyl-L-alanyl-gamma-D-glutamyl-L-lysyl-D-alanyl-D-alanine + UDP-N-acetyl-alpha-D-glucosamine(2-) → H+ + Undecaprenyl-diphospho-N-acetylmuramoyl-(N-acetylglucosamine)-L-alanyl-gamma-D-glutamyl-L-lysyl-D-alanyl-D-alanine + UDP  (cytosol)
   Genes: 469598.5.peg.3877
   MetaNetX MNXR55984

32. glutamine synthetase (uaaGgla) (GLNSP2), EC 6.3.1.2
   ATP + Ammonium + Undecaprenyl-diphospho-N-acetylmuramoyl-(N-acetylglucosamine)-L-alanyl-gamma-D-glutamyl-L-lysyl-D-alanyl-D-alanine → ADP + H+ + phosphate + Undecaprenyl-diphospho-N-acetylmuramoyl-(N-acetylglucosamine)-L-alanyl-D-isoglutaminyl-L-lysyl-D-alanyl-D-alanine  (cytosol)
   Genes: 469598.5.peg.4612
   MetaNetX MNXR83020

33. Undecaprenyl diphosphate synthase (UDCPDPS), EC 2.5.1.31
   Farnesyl diphosphate + 8 Isopentenyl diphosphate → 8 Diphosphate + Undecaprenyl diphosphate  (cytosol)
   MetaNetX MNXR55990

34. URFGTT, EC 2.1.1.-
   2-Octaprenyl-6-methoxy-1,4-benzoquinone + S-Adenosyl-L-methionine → 2-Octaprenyl-3-methyl-6-methoxy-1,4-benzoquinone + S-Adenosyl-L-homocysteine + H+  (cytosol)
   Genes: 469598.5.4813_13.peg
   MetaNetX MNXR56039